UDP-N-acetyl-alpha-D-glucosamine biosynthesis in Penicillium nalgiovense

Class: Nucleotide-sugar biosynthesis. Proteins placed by automatic annotation (unreviewed entries).

Sub-pathway: N-acetyl-alpha-D-glucosamine 1-phosphate from alpha-D-glucosamine 6-phosphate (route I)
Step 1 of 2: glucosamine-phosphate N-acetyltransferase (EC 2.3.1.4). Genes: PENNAL_c0027G08474 (A0A1V6YA33)
  D-glucosamine 6-phosphate + acetyl-CoA = N-acetyl-D-glucosamine 6-phosphate + CoA + H(+) [RHEA:10292]
Step 2 of 2: phosphoacetylglucosamine mutase (EC 5.4.2.3). Genes: PENNAL_c0038G05029 (A0A1V6Y3X9)
  N-acetyl-alpha-D-glucosamine 1-phosphate = N-acetyl-D-glucosamine 6-phosphate [RHEA:23804]

Sub-pathway: alpha-D-glucosamine 6-phosphate from D-fructose 6-phosphate
Step 1 of 1: glutamine--fructose-6-phosphate transaminase (isomerizing) (EC 2.6.1.16). Genes: PENNAL_c0081G01136 (A0A1V6XGM3), PENNAL_c0011G11048 (A0A1V6YTJ1)
  D-fructose 6-phosphate + L-glutamine = D-glucosamine 6-phosphate + L-glutamate [RHEA:13237]

Not placed at a step:
Other members. Genes: PENNAL_c0067G11386 (A0A1V6XMM6)
